Two-component system - Enterovibrio litoreus
KEGG pathway elit02020
Organism: Enterovibrio litoreus (Prokaryotes > Bacteria > other Gammaproteobacteria > Enterovibrio)
Genes are placed on KEGG's reference pathway by orthology. The organism may not use every step.
Only part of this genome's gene assignments is listed here.
Class: Environmental Information Processing > Signal transduction

Two-component signal transduction systems enable bacteria to sense, respond, and adapt to changes in their environment or in their intracellular state. Each two-component system consists of a sensor protein-histidine kinase (HK) and a response regulator (RR). In the prototypical two-component pathway, the sensor HK phosphorylates its own conserved His residue in response to a signal(s) in the environment. Subsequently, the phosphoryl group of HK is transferred onto a specific Asp residue on the RR. The activated RR can then effect changes in cellular physiology, often by regulating gene expression. Two-component pathways thus often enable cells to sense and respond to stimuli by inducing changes in transcription.

Interactions and regulation (reference wiring, genes placed by orthology):
- Orthophosphate is linked to phoR (relation type not given).
- phoR activates phoB by phosphorylation.
- Nitrate/Nitrite is linked to narQ (relation type not given).
- Potassium cation is linked to envZ (relation type not given).
- envZ activates ompR by phosphorylation.
- csrA induces expression of barA.
- Ubiquinone/Menaquinone/2-Demethylmenaquinone inhibits arcB.
- glnD activates glnB.
- glnB activates glnL.
- glnL activates glnG by phosphorylation.
- glnG induces expression of glnA.
- Nitrogen is linked to glnL (relation type not given).

Genes:
- frdA (AB8599_01095): succinate dehydrogenase flavoprotein subunit [K00244; EC 1.3.5.1]
- frdC (AB8599_01085): succinate dehydrogenase subunit C [K00246]
- frdD (AB8599_01080): succinate dehydrogenase subunit D [K00247]
- ccoO (AB8599_07425): cytochrome c oxidase cbb3-type subunit II [K00405]
- ccoP (AB8599_07435): cytochrome c oxidase cbb3-type subunit III [K00406]
- cydX (AB8599_09735): cytochrome bd-I ubiquinol oxidase subunit X [K00424; EC 7.1.1.7]
- glnD (AB8599_12255): [protein-PII] uridylyltransferase [K00990; EC 2.7.7.59]
- glsA (AB8599_05155): glutaminase [K01425; EC 3.5.1.2]
- glsB (AB8599_13370): glutaminase [K01425; EC 3.5.1.2]
- wecB (AB8599_11240): UDP-N-acetylglucosamine 2-epimerase (non-hydrolysing) [K01791; EC 5.1.3.14]
- wecB (AB8599_19245): UDP-N-acetylglucosamine 2-epimerase (non-hydrolysing) [K01791; EC 5.1.3.14]
- glnA (AB8599_00450): glutamate--ammonia ligase [K01915; EC 6.3.1.2]
- flgM (AB8599_11725): negative regulator of flagellin synthesis FlgM [K02398]
- pomA (AB8599_03430): chemotaxis protein MotA [K02556]
- torC (AB8599_08205): trimethylamine-N-oxide reductase (cytochrome c), cytochrome c-type subunit TorC [K03532]
- torC (AB8599_18665): trimethylamine-N-oxide reductase (cytochrome c), cytochrome c-type subunit TorC [K03532]
- csrA (AB8599_12875): carbon storage regulator [K03563]
- glnB (AB8599_03345): nitrogen regulatory protein P-II 1 [K04751]
- uraH (AB8599_06265): 5-hydroxyisourate hydrolase [K07127; EC 3.5.2.17]
- uraH (AB8599_22015): 5-hydroxyisourate hydrolase [K07127; EC 3.5.2.17]
- phoR (AB8599_12600): two-component system, OmpR family, phosphate regulon sensor histidine kinase PhoR [K07636; EC 2.7.13.3]
- envZ (AB8599_15105): two-component system, OmpR family, osmolarity sensor histidine kinase EnvZ [K07638; EC 2.7.13.3]
- cpxA (AB8599_14855): two-component system, OmpR family, sensor histidine kinase CpxA [K07640; EC 2.7.13.3]
- arcB (AB8599_02280): two-component system, OmpR family, aerobic respiration control sensor histidine kinase ArcB [K07648; EC 2.7.13.3]
- phoB (AB8599_12605): two-component system, OmpR family, phosphate regulon response regulator PhoB [K07657]
- ompR (AB8599_15110): two-component system, OmpR family, phosphate regulon response regulator OmpR [K07659]
- narQ (AB8599_08060): two-component system, NarL family, nitrate/nitrite sensor histidine kinase NarQ [K07674; EC 2.7.13.3]
- barA (AB8599_13030): two-component system, NarL family, sensor histidine kinase BarA [K07678; EC 2.7.13.3]
- glnL (AB8599_00440): two-component system, NtrC family, nitrogen regulation sensor histidine kinase GlnL [K07708; EC 2.7.13.3]
- glnG (AB8599_00435): two-component system, NtrC family, nitrogen regulation response regulator GlnG [K07712]
- luxO (AB8599_04840): two-component system, repressor protein LuxO [K10912]
- crp (AB8599_14560): CRP/FNR family transcriptional regulator, cyclic AMP receptor protein [K10914]
- AB8599_04665: TRAP transporter substrate-binding protein [K11688]
- AB8599_19490: TRAP transporter substrate-binding protein [K11688]
- AB8599_05170: TRAP transporter large permease [K11690]
- AB8599_16355: TRAP transporter large permease [K11690]
- AB8599_20240: TRAP transporter large permease subunit [K11690]
- msrQ (AB8599_21965): methionine sulfoxide reductase heme-binding subunit [K17247]
- btsR (AB8599_05900): two-component system, LytTR family, low-concentration pyruvate response regulator [K27883]
